MapMan bin: RNA biosynthesis (part 1 of 2)
Species: Chenopodium quinoa
Database: MapMan bin assignment (MapMan store resource 546)
Identifier: 15
Child terms with annotated genes: RNA biosynthesis > DNA-dependent RNA polymerase complexes (61); RNA biosynthesis > RNA polymerase I-dependent transcription (16); RNA biosynthesis > RNA polymerase II-dependent transcription (283); RNA biosynthesis > RNA polymerase III-dependent transcription (38); RNA biosynthesis > transcriptional regulation (2230); RNA biosynthesis > organelle machinery (146)

RNA biosynthesis > DNA-dependent RNA polymerase complexes (61):
aur62025415-ra, aur62035440-ra, aur62026863-ra, aur62020164-ra, aur62010272-ra, aur62023046-ra, aur62004591-ra, aur62030335-ra, aur62035664-ra, aur62043125-ra, aur62032652-ra, aur62017013-ra, aur62023558-ra, aur62009365-ra, aur62017143-ra, aur62004298-ra, aur62035728-ra, aur62026407-ra, aur62037204-ra, aur62010147-ra, aur62038757-ra, aur62020050-ra, aur62013142-ra, aur62026162-ra, aur62014931-ra,
aur62020845-ra, aur62015525-ra, aur62041403-ra, aur62043813-ra, aur62001616-ra, aur62020625-ra, aur62036114-ra, aur62014817-ra, aur62026846-ra, aur62022747-ra, aur62015017-ra, aur62019525-ra, aur62000013-ra, aur62013252-ra, aur62001726-ra, aur62017630-ra, aur62019183-ra, aur62033084-ra, aur62016130-ra, aur62020054-ra, aur62015177-ra, aur62028629-ra, aur62031991-ra, aur62008826-ra, aur62028438-ra,
aur62010662-ra, aur62026224-ra, aur62035701-ra, aur62017301-ra, aur62038701-ra, aur62029096-ra, aur62002186-ra, aur62001716-ra, aur62025018-ra, aur62018571-ra, aur62039171-ra

RNA biosynthesis > RNA polymerase I-dependent transcription (16):
- aur62025013-ra
- aur62007987-ra
- aur62027593-ra
- aur62001510-ra
- aur62008859-ra
- aur62016649-ra
- aur62006518-ra
- aur62006940-ra
- aur62009860-ra
- aur62005788-ra
- aur62011410-ra
- aur62003169-ra
- aur62028773-ra
- aur62000997-ra
- aur62030249-ra
- aur62000583-ra

RNA biosynthesis > RNA polymerase II-dependent transcription (283):
aur62000150-ra aur62000174-ra aur62000388-ra aur62000395-ra aur62000450-ra aur62000549-ra aur62000647-ra aur62000803-ra aur62001006-ra aur62001146-ra aur62001277-ra aur62001329-ra aur62001343-ra aur62001442-ra aur62001610-ra aur62001667-ra aur62001737-ra aur62002003-ra aur62002017-ra aur62002184-ra aur62002249-ra aur62002298-ra aur62002337-ra aur62002404-ra aur62002430-ra
aur62002640-ra aur62002806-ra aur62003037-ra aur62003370-ra aur62003692-ra aur62003784-ra aur62003799-ra aur62003904-ra aur62003985-ra aur62004357-ra aur62004703-ra aur62004951-ra aur62005165-ra aur62005618-ra aur62005705-ra aur62005899-ra aur62005917-ra aur62006203-ra aur62006743-ra aur62006751-ra aur62006798-ra aur62006902-ra aur62007057-ra aur62007433-ra aur62007520-ra
aur62007843-ra aur62007931-ra aur62008055-ra aur62008457-ra aur62008513-ra aur62008679-ra aur62008844-ra aur62009005-ra aur62009031-ra aur62009068-ra aur62009765-ra aur62009842-ra aur62009923-ra aur62009995-ra aur62010445-ra aur62011094-ra aur62011119-ra aur62011174-ra aur62011411-ra aur62011833-ra aur62011844-ra aur62011845-ra aur62011952-ra aur62012067-ra aur62012686-ra
aur62012783-ra aur62012830-ra aur62012983-ra aur62013291-ra aur62013310-ra aur62013372-ra aur62013483-ra aur62013801-ra aur62014113-ra aur62014157-ra aur62014294-ra aur62014448-ra aur62014762-ra aur62014777-ra aur62014784-ra aur62014788-ra aur62014791-ra aur62014801-ra aur62014838-ra aur62015003-ra aur62015100-ra aur62015172-ra aur62015185-ra aur62015204-ra aur62015286-ra
aur62015306-ra aur62015372-ra aur62015392-ra aur62015460-ra aur62015527-ra aur62015660-ra aur62015688-ra aur62015693-ra aur62015901-ra aur62016253-ra aur62016530-ra aur62016648-ra aur62016941-ra aur62016963-ra aur62016972-ra aur62016975-ra aur62016978-ra aur62016992-ra aur62017035-ra aur62017561-ra aur62017624-ra aur62017649-ra aur62017667-ra aur62017677-ra aur62017824-ra
aur62018003-ra aur62018197-ra aur62018377-ra aur62018401-ra aur62018404-ra aur62018416-ra aur62018448-ra aur62018514-ra aur62019050-ra aur62019164-ra aur62019165-ra aur62019502-ra aur62019920-ra aur62020038-ra aur62020113-ra aur62020170-ra aur62020301-ra aur62020321-ra aur62020600-ra aur62020662-ra aur62020762-ra aur62020905-ra aur62020979-ra aur62020986-ra aur62021027-ra
aur62021039-ra aur62021042-ra aur62021043-ra aur62021577-ra aur62021638-ra aur62021827-ra aur62021872-ra aur62021971-ra aur62022205-ra aur62022473-ra aur62022565-ra aur62022736-ra aur62023272-ra aur62023297-ra aur62023356-ra aur62023619-ra aur62023758-ra aur62023793-ra aur62023851-ra aur62023928-ra aur62024112-ra aur62024327-ra aur62024476-ra aur62024675-ra aur62024687-ra
aur62024790-ra aur62024841-ra aur62024905-ra aur62025186-ra aur62025189-ra aur62025361-ra aur62025367-ra aur62025401-ra aur62025565-ra aur62025661-ra aur62025712-ra aur62025729-ra aur62025818-ra aur62026065-ra aur62026582-ra aur62026789-ra aur62026893-ra aur62027305-ra aur62027556-ra aur62027890-ra aur62027950-ra aur62028146-ra aur62028362-ra aur62028383-ra aur62028402-ra
aur62028631-ra aur62028851-ra aur62028984-ra aur62028988-ra aur62029119-ra aur62029439-ra aur62029462-ra aur62029931-ra aur62029943-ra aur62030055-ra aur62030285-ra aur62030412-ra aur62030470-ra aur62030637-ra aur62031620-ra aur62031677-ra aur62031682-ra aur62031914-ra aur62032188-ra aur62032265-ra aur62032378-ra aur62032431-ra aur62032561-ra aur62032565-ra aur62032745-ra
aur62032890-ra aur62033204-ra aur62033484-ra aur62033516-ra aur62033567-ra aur62033670-ra aur62033714-ra aur62034034-ra aur62034142-ra aur62034549-ra aur62034601-ra aur62034718-ra aur62035800-ra aur62036006-ra aur62036514-ra aur62036522-ra aur62036795-ra aur62036947-ra aur62037061-ra aur62037414-ra aur62037698-ra aur62037792-ra aur62038059-ra aur62038185-ra aur62038311-ra
aur62038374-ra aur62038465-ra aur62038684-ra aur62038818-ra aur62039212-ra aur62039405-ra aur62039760-ra aur62039837-ra aur62039865-ra aur62039891-ra aur62040070-ra aur62040262-ra aur62040904-ra aur62040952-ra aur62041236-ra aur62041298-ra aur62041616-ra aur62041770-ra aur62041890-ra aur62042078-ra aur62042262-ra aur62042619-ra aur62042798-ra aur62043096-ra aur62043147-ra
aur62043193-ra aur62043603-ra aur62043757-ra aur62043806-ra aur62044202-ra aur62044301-ra aur62044392-ra aur62044527-ra

RNA biosynthesis > RNA polymerase III-dependent transcription (38):
aur62002228-ra, aur62021173-ra, aur62005908-ra, aur62012000-ra, aur62028987-ra, aur62031062-ra, aur62034281-ra, aur62011411-ra, aur62039104-ra, aur62008836-ra, aur62023711-ra, aur62025404-ra, aur62025187-ra, aur62041239-ra, aur62023013-ra, aur62042910-ra, aur62039415-ra, aur62042888-ra, aur62008300-ra, aur62024643-ra, aur62025406-ra, aur62016648-ra, aur62015439-ra, aur62015967-ra, aur62001610-ra,
aur62011796-ra, aur62009326-ra, aur62002481-ra, aur62028080-ra, aur62020997-ra, aur62020170-ra, aur62029363-ra, aur62028157-ra, aur62005990-ra, aur62000094-ra, aur62010285-ra, aur62018436-ra, aur62014195-ra

RNA biosynthesis > transcriptional regulation (2230):
aur62000004-ra aur62000047-ra aur62000081-ra aur62000084-ra aur62000088-ra aur62000095-ra aur62000099-ra aur62000115-ra aur62000125-ra aur62000137-ra aur62000153-ra aur62000168-ra aur62000171-ra aur62000181-ra aur62000185-ra aur62000210-ra aur62000230-ra aur62000244-ra aur62000252-ra aur62000280-ra aur62000311-ra aur62000312-ra aur62000319-ra aur62000369-ra aur62000433-ra
aur62000445-ra aur62000461-ra aur62000483-ra aur62000492-ra aur62000493-ra aur62000517-ra aur62000527-ra aur62000536-ra aur62000546-ra aur62000547-ra aur62000548-ra aur62000560-ra aur62000584-ra aur62000606-ra aur62000609-ra aur62000717-ra aur62000722-ra aur62000800-ra aur62000871-ra aur62000893-ra aur62000898-ra aur62000969-ra aur62000986-ra aur62001007-ra aur62001010-ra
aur62001029-ra aur62001037-ra aur62001042-ra aur62001044-ra aur62001045-ra aur62001049-ra aur62001062-ra aur62001078-ra aur62001082-ra aur62001093-ra aur62001134-ra aur62001139-ra aur62001169-ra aur62001255-ra aur62001266-ra aur62001275-ra aur62001307-ra aur62001352-ra aur62001356-ra aur62001365-ra aur62001420-ra aur62001422-ra aur62001436-ra aur62001446-ra aur62001481-ra
aur62001482-ra aur62001502-ra aur62001522-ra aur62001531-ra aur62001535-ra aur62001537-ra aur62001538-ra aur62001553-ra aur62001574-ra aur62001611-ra aur62001674-ra aur62001688-ra aur62001762-ra aur62001763-ra aur62001764-ra aur62001765-ra aur62001766-ra aur62001768-ra aur62001807-ra aur62001834-ra aur62001838-ra aur62001885-ra aur62001898-ra aur62001901-ra aur62001908-ra
aur62001913-ra aur62001930-ra aur62001935-ra aur62001936-ra aur62001941-ra aur62001957-ra aur62001962-ra aur62001964-ra aur62001970-ra aur62001976-ra aur62001996-ra aur62001998-ra aur62002002-ra aur62002024-ra aur62002036-ra aur62002046-ra aur62002048-ra aur62002076-ra aur62002080-ra aur62002086-ra aur62002087-ra aur62002094-ra aur62002110-ra aur62002113-ra aur62002114-ra
aur62002115-ra aur62002136-ra aur62002145-ra aur62002191-ra aur62002318-ra aur62002320-ra aur62002328-ra aur62002345-ra aur62002355-ra aur62002393-ra aur62002401-ra aur62002424-ra aur62002522-ra aur62002524-ra aur62002526-ra aur62002527-ra aur62002528-ra aur62002529-ra aur62002530-ra aur62002563-ra aur62002596-ra aur62002689-ra aur62002694-ra aur62002702-ra aur62002754-ra
aur62002783-ra aur62002793-ra aur62002813-ra aur62002865-ra aur62002867-ra aur62002872-ra aur62002902-ra aur62002914-ra aur62002922-ra aur62002923-ra aur62003039-ra aur62003052-ra aur62003075-ra aur62003076-ra aur62003093-ra aur62003119-ra aur62003152-ra aur62003180-ra aur62003183-ra aur62003188-ra aur62003210-ra aur62003264-ra aur62003315-ra aur62003317-ra aur62003318-ra
aur62003365-ra aur62003400-ra aur62003415-ra aur62003417-ra aur62003425-ra aur62003475-ra aur62003512-ra aur62003534-ra aur62003535-ra aur62003583-ra aur62003602-ra aur62003603-ra aur62003625-ra aur62003645-ra aur62003648-ra aur62003654-ra aur62003658-ra aur62003672-ra aur62003691-ra aur62003712-ra aur62003725-ra aur62003726-ra aur62003731-ra aur62003747-ra aur62003749-ra
aur62003761-ra aur62003776-ra aur62003777-ra aur62003800-ra aur62003804-ra aur62003807-ra aur62003828-ra aur62003833-ra aur62003842-ra aur62003844-ra aur62003850-ra aur62003863-ra aur62003865-ra aur62003871-ra aur62003875-ra aur62003876-ra aur62003880-ra aur62003896-ra aur62003900-ra aur62003911-ra aur62003913-ra aur62003924-ra aur62003939-ra aur62003948-ra aur62003986-ra
aur62003987-ra aur62004004-ra aur62004009-ra aur62004025-ra aur62004028-ra aur62004030-ra aur62004033-ra aur62004043-ra aur62004045-ra aur62004058-ra aur62004062-ra aur62004064-ra aur62004066-ra aur62004073-ra aur62004100-ra aur62004131-ra aur62004146-ra aur62004153-ra aur62004158-ra aur62004159-ra aur62004175-ra aur62004217-ra aur62004223-ra aur62004224-ra aur62004227-ra
aur62004236-ra aur62004246-ra aur62004248-ra aur62004272-ra aur62004274-ra aur62004302-ra aur62004324-ra aur62004326-ra aur62004340-ra aur62004350-ra aur62004381-ra aur62004404-ra aur62004411-ra aur62004415-ra aur62004422-ra aur62004443-ra aur62004449-ra aur62004466-ra aur62004505-ra aur62004506-ra aur62004517-ra aur62004520-ra aur62004541-ra aur62004545-ra aur62004547-ra
aur62004554-ra aur62004564-ra aur62004570-ra aur62004572-ra aur62004612-ra aur62004622-ra aur62004628-ra aur62004648-ra aur62004660-ra aur62004685-ra aur62004710-ra aur62004732-ra aur62004743-ra aur62004765-ra aur62004773-ra aur62004778-ra aur62004797-ra aur62004798-ra aur62004804-ra aur62004818-ra aur62004822-ra aur62004832-ra aur62004878-ra aur62004882-ra aur62004889-ra
aur62004902-ra aur62004910-ra aur62004911-ra aur62004915-ra aur62004919-ra aur62004923-ra aur62004948-ra aur62004950-ra aur62004973-ra aur62004996-ra aur62005031-ra aur62005080-ra aur62005105-ra aur62005168-ra aur62005242-ra aur62005329-ra aur62005387-ra aur62005422-ra aur62005550-ra aur62005563-ra aur62005615-ra aur62005629-ra aur62005638-ra aur62005643-ra aur62005644-ra
aur62005645-ra aur62005656-ra aur62005686-ra aur62005693-ra aur62005699-ra aur62005714-ra aur62005736-ra aur62005744-ra aur62005746-ra aur62005756-ra aur62005772-ra aur62005806-ra aur62005809-ra aur62005812-ra aur62005821-ra aur62005858-ra aur62005873-ra aur62005874-ra aur62005875-ra aur62005877-ra aur62005890-ra aur62005961-ra aur62005964-ra aur62005966-ra aur62005989-ra
aur62006018-ra aur62006021-ra aur62006027-ra aur62006079-ra aur62006095-ra aur62006150-ra aur62006151-ra aur62006223-ra aur62006247-ra aur62006293-ra aur62006298-ra aur62006319-ra aur62006367-ra aur62006397-ra aur62006407-ra aur62006415-ra aur62006427-ra aur62006501-ra aur62006508-ra aur62006532-ra aur62006536-ra aur62006556-ra aur62006576-ra aur62006590-ra aur62006599-ra
aur62006628-ra aur62006655-ra aur62006656-ra aur62006657-ra aur62006665-ra aur62006793-ra aur62006821-ra aur62006825-ra aur62006830-ra aur62006836-ra aur62006837-ra aur62006860-ra aur62006873-ra aur62006874-ra aur62006885-ra aur62006898-ra aur62006899-ra aur62006900-ra aur62006911-ra aur62006941-ra aur62006960-ra aur62007012-ra aur62007015-ra aur62007029-ra aur62007058-ra
aur62007059-ra aur62007060-ra aur62007068-ra aur62007071-ra aur62007085-ra aur62007123-ra aur62007132-ra aur62007133-ra aur62007140-ra aur62007158-ra aur62007169-ra aur62007178-ra aur62007223-ra aur62007236-ra aur62007247-ra aur62007279-ra aur62007280-ra aur62007281-ra aur62007291-ra aur62007294-ra aur62007300-ra aur62007312-ra aur62007327-ra aur62007346-ra aur62007349-ra
aur62007377-ra aur62007454-ra aur62007469-ra aur62007472-ra aur62007482-ra aur62007485-ra aur62007487-ra aur62007503-ra aur62007533-ra aur62007536-ra aur62007538-ra aur62007542-ra aur62007558-ra aur62007560-ra aur62007572-ra aur62007575-ra aur62007577-ra aur62007579-ra aur62007612-ra aur62007613-ra aur62007636-ra aur62007664-ra aur62007715-ra aur62007716-ra aur62007787-ra
aur62007834-ra aur62007835-ra aur62007846-ra aur62007865-ra aur62007887-ra aur62007888-ra aur62007890-ra aur62007891-ra aur62007911-ra aur62007937-ra aur62007938-ra aur62007975-ra aur62007995-ra aur62008000-ra aur62008003-ra aur62008004-ra aur62008106-ra aur62008166-ra aur62008199-ra aur62008205-ra aur62008235-ra aur62008251-ra aur62008273-ra aur62008287-ra aur62008307-ra
aur62008318-ra aur62008324-ra aur62008353-ra aur62008370-ra aur62008383-ra aur62008388-ra aur62008390-ra aur62008414-ra aur62008420-ra aur62008425-ra aur62008429-ra aur62008438-ra aur62008486-ra aur62008500-ra aur62008552-ra aur62008571-ra aur62008578-ra aur62008711-ra aur62008733-ra aur62008744-ra aur62008768-ra aur62008862-ra aur62008866-ra aur62008883-ra aur62008894-ra
aur62008898-ra aur62008907-ra aur62008910-ra aur62008966-ra aur62008990-ra aur62009104-ra aur62009109-ra aur62009126-ra aur62009131-ra aur62009132-ra aur62009136-ra aur62009138-ra aur62009149-ra aur62009161-ra aur62009196-ra aur62009197-ra aur62009205-ra aur62009262-ra aur62009265-ra aur62009286-ra aur62009310-ra aur62009325-ra aur62009336-ra aur62009363-ra aur62009378-ra
aur62009388-ra aur62009424-ra aur62009440-ra aur62009445-ra aur62009472-ra aur62009484-ra aur62009485-ra aur62009487-ra aur62009509-ra aur62009524-ra aur62009525-ra aur62009548-ra aur62009551-ra aur62009552-ra aur62009553-ra aur62009554-ra aur62009555-ra aur62009556-ra aur62009593-ra aur62009597-ra aur62009622-ra aur62009626-ra aur62009681-ra aur62009694-ra aur62009710-ra
aur62009724-ra aur62009729-ra aur62009733-ra aur62009734-ra aur62009764-ra aur62009773-ra aur62009774-ra aur62009806-ra aur62009807-ra aur62009828-ra aur62009831-ra aur62009868-ra aur62009883-ra aur62009884-ra aur62009885-ra aur62009919-ra aur62009930-ra aur62009948-ra aur62009950-ra aur62010034-ra aur62010042-ra aur62010054-ra aur62010071-ra aur62010080-ra aur62010097-ra
aur62010103-ra aur62010136-ra aur62010161-ra aur62010211-ra aur62010213-ra aur62010242-ra aur62010308-ra aur62010325-ra aur62010331-ra aur62010368-ra aur62010370-ra aur62010371-ra aur62010372-ra aur62010390-ra aur62010402-ra aur62010403-ra aur62010415-ra aur62010428-ra aur62010506-ra aur62010523-ra aur62010528-ra aur62010555-ra aur62010573-ra aur62010576-ra aur62010628-ra
aur62010631-ra aur62010641-ra aur62010646-ra aur62010649-ra aur62010657-ra aur62010658-ra aur62010669-ra aur62010674-ra aur62010677-ra aur62010700-ra aur62010720-ra aur62010755-ra aur62010767-ra aur62010785-ra aur62010799-ra aur62010821-ra aur62010831-ra aur62010857-ra aur62010864-ra aur62010868-ra aur62010924-ra aur62010925-ra aur62010926-ra aur62010932-ra aur62010940-ra
aur62010948-ra aur62010953-ra aur62010992-ra aur62010997-ra aur62011010-ra aur62011043-ra aur62011050-ra aur62011055-ra aur62011071-ra aur62011086-ra aur62011135-ra aur62011149-ra aur62011156-ra aur62011165-ra aur62011182-ra aur62011240-ra aur62011247-ra aur62011307-ra aur62011308-ra aur62011313-ra aur62011390-ra aur62011404-ra aur62011426-ra aur62011442-ra aur62011472-ra
aur62011475-ra aur62011505-ra aur62011506-ra aur62011530-ra aur62011628-ra aur62011638-ra aur62011663-ra aur62011669-ra aur62011728-ra aur62011734-ra aur62011742-ra aur62011751-ra aur62011773-ra aur62011775-ra aur62011795-ra aur62011804-ra aur62011806-ra aur62011824-ra aur62011848-ra aur62011850-ra aur62011851-ra aur62011853-ra aur62011870-ra aur62011878-ra aur62011897-ra
aur62011898-ra aur62011907-ra aur62011908-ra aur62011926-ra aur62011948-ra aur62011972-ra aur62011973-ra aur62012040-ra aur62012048-ra aur62012061-ra aur62012074-ra aur62012109-ra aur62012114-ra aur62012124-ra aur62012130-ra aur62012131-ra aur62012153-ra aur62012196-ra aur62012204-ra aur62012213-ra aur62012252-ra aur62012272-ra aur62012274-ra aur62012275-ra aur62012280-ra
aur62012306-ra aur62012312-ra aur62012367-ra aur62012386-ra aur62012399-ra aur62012445-ra aur62012456-ra aur62012460-ra aur62012461-ra aur62012478-ra aur62012492-ra aur62012493-ra aur62012494-ra aur62012538-ra aur62012581-ra aur62012660-ra aur62012691-ra aur62012698-ra aur62012705-ra aur62012726-ra aur62012739-ra aur62012757-ra aur62012762-ra aur62012823-ra aur62012833-ra
aur62012844-ra aur62012847-ra aur62012889-ra aur62012891-ra aur62012897-ra aur62012917-ra aur62012918-ra aur62012948-ra aur62013022-ra aur62013034-ra aur62013046-ra aur62013074-ra aur62013084-ra aur62013093-ra aur62013097-ra aur62013128-ra aur62013160-ra aur62013161-ra aur62013200-ra aur62013224-ra aur62013302-ra aur62013320-ra aur62013326-ra aur62013331-ra aur62013338-ra
aur62013352-ra aur62013427-ra aur62013428-ra aur62013478-ra aur62013510-ra aur62013541-ra aur62013553-ra aur62013581-ra aur62013583-ra aur62013612-ra aur62013621-ra aur62013624-ra aur62013625-ra aur62013631-ra aur62013688-ra aur62013690-ra aur62013707-ra aur62013727-ra aur62013751-ra aur62013877-ra aur62013882-ra aur62013917-ra aur62013947-ra aur62013990-ra aur62014013-ra
aur62014049-ra aur62014084-ra aur62014100-ra aur62014102-ra aur62014191-ra aur62014301-ra aur62014349-ra aur62014361-ra aur62014365-ra aur62014383-ra aur62014406-ra aur62014407-ra aur62014436-ra aur62014442-ra aur62014445-ra aur62014452-ra aur62014471-ra aur62014472-ra aur62014519-ra aur62014537-ra aur62014567-ra aur62014614-ra aur62014620-ra aur62014656-ra aur62014658-ra
aur62014678-ra aur62014696-ra aur62014700-ra aur62014701-ra aur62014702-ra aur62014768-ra aur62014828-ra aur62014829-ra aur62014841-ra aur62014843-ra aur62014852-ra aur62014855-ra aur62014879-ra aur62014881-ra aur62014884-ra aur62014889-ra aur62014909-ra aur62014911-ra aur62014912-ra aur62014973-ra aur62014981-ra aur62015012-ra aur62015018-ra aur62015028-ra aur62015061-ra
aur62015062-ra aur62015063-ra aur62015077-ra aur62015122-ra aur62015175-ra aur62015190-ra aur62015236-ra aur62015256-ra aur62015277-ra aur62015379-ra aur62015493-ra aur62015520-ra aur62015561-ra aur62015573-ra aur62015597-ra aur62015629-ra aur62015630-ra aur62015636-ra aur62015687-ra aur62015734-ra aur62015789-ra aur62015815-ra aur62015871-ra aur62015908-ra aur62015930-ra
aur62015951-ra aur62015984-ra aur62015989-ra aur62015992-ra aur62016009-ra aur62016015-ra aur62016027-ra aur62016034-ra aur62016036-ra aur62016044-ra aur62016055-ra aur62016072-ra aur62016073-ra aur62016104-ra aur62016126-ra aur62016128-ra aur62016135-ra aur62016149-ra aur62016155-ra aur62016200-ra aur62016213-ra aur62016216-ra aur62016228-ra aur62016230-ra aur62016265-ra
aur62016267-ra aur62016268-ra aur62016321-ra aur62016322-ra aur62016352-ra aur62016442-ra aur62016449-ra aur62016454-ra aur62016486-ra aur62016492-ra aur62016510-ra aur62016540-ra aur62016545-ra aur62016574-ra aur62016579-ra aur62016620-ra aur62016634-ra aur62016671-ra aur62016741-ra aur62016749-ra aur62016750-ra aur62016794-ra aur62016801-ra aur62016814-ra aur62016816-ra
aur62016828-ra aur62016847-ra aur62016851-ra aur62016954-ra aur62016967-ra aur62017023-ra aur62017026-ra aur62017029-ra aur62017032-ra aur62017038-ra aur62017040-ra aur62017047-ra aur62017056-ra aur62017057-ra aur62017058-ra aur62017061-ra aur62017063-ra aur62017094-ra aur62017107-ra aur62017171-ra aur62017185-ra aur62017199-ra aur62017204-ra aur62017206-ra aur62017209-ra
aur62017214-ra aur62017231-ra aur62017249-ra aur62017271-ra aur62017275-ra aur62017288-ra aur62017290-ra aur62017296-ra aur62017297-ra aur62017314-ra aur62017316-ra aur62017336-ra aur62017367-ra aur62017374-ra aur62017395-ra aur62017398-ra aur62017414-ra aur62017439-ra aur62017462-ra aur62017475-ra aur62017476-ra aur62017518-ra aur62017519-ra aur62017520-ra aur62017610-ra
aur62017628-ra aur62017651-ra aur62017681-ra aur62017698-ra aur62017726-ra aur62017737-ra aur62017759-ra aur62017784-ra aur62017823-ra aur62017848-ra aur62017849-ra aur62017896-ra aur62017914-ra aur62017934-ra aur62017943-ra aur62017955-ra aur62017958-ra aur62017962-ra aur62017967-ra aur62017982-ra aur62018002-ra aur62018023-ra aur62018057-ra aur62018100-ra aur62018102-ra
aur62018123-ra aur62018168-ra aur62018177-ra aur62018229-ra aur62018248-ra aur62018275-ra aur62018324-ra aur62018338-ra aur62018341-ra aur62018350-ra aur62018364-ra aur62018385-ra aur62018457-ra aur62018468-ra aur62018478-ra aur62018515-ra aur62018547-ra aur62018592-ra aur62018611-ra aur62018645-ra aur62018653-ra aur62018674-ra aur62018693-ra aur62018701-ra aur62018711-ra
